RNA processing > organelle machinery > RNA modification > C-to-U RNA editing > PPR-type RNA editing factor activities > RNA editing factor (MEF18)
Oryza sativa Japonica Group, MapMan bin assignment (MapMan store resource 541)

Identifier: 16.6.2.2.4.13
Parent bin: RNA processing > organelle machinery > RNA modification > C-to-U RNA editing > PPR-type RNA editing factor activities

Genes assigned to this bin (1):
- LOC4325231 (pentatricopeptide repeat-containing protein At5g19020, mitochondrial)
